A KEGG organism pathway
Organism: Charadrius vociferus (killdeer) (Eukaryotes > Animals > Birds > other Neoaves)
Projected from a reference pathway through KEGG orthologs, so not all of it need apply to this organism.

Reaction sequence 1
Step 1: 3-Phospho-D-glycerate <=> 3-Phosphonooxypyruvate. 3-Phospho-D-glycerate + NAD+ <=> 3-Phosphonooxypyruvate + NADH + H+ (R01513, EC 1.1.1.95). Catalysed by D-3-phosphoglycerate dehydrogenase / 2-oxoglutarate reductase: PHGDH (104293389).
Step 2: 3-Phosphonooxypyruvate <=> O-Phospho-L-serine. O-Phospho-L-serine + 2-Oxoglutarate <=> 3-Phosphonooxypyruvate + L-Glutamate (R04173, EC 2.6.1.52). Catalysed by phosphoserine aminotransferase: PSAT1 (104284399).
Step 3: O-Phospho-L-serine => L-Serine. O-Phospho-L-serine + H2O <=> L-Serine + Orthophosphate (R00582, EC 3.1.3.3). Catalysed by phosphoserine phosphatase: PSPH (104286540).

Reaction sequence 2
Step 1: Choline => Betaine aldehyde. Choline + Acceptor <=> Betaine aldehyde + Reduced acceptor (R01025, EC 1.1.99.1). Catalysed by choline dehydrogenase: CHDH (104282801).
Step 2: Betaine aldehyde => Betaine. Betaine aldehyde + NAD+ + H2O <=> Betaine + NADH + 2 H+ (R02565, EC 1.2.1.8). Catalysed by aldehyde dehydrogenase family 7 member A1: ALDH7A1 (104294242). Alternatively: Betaine aldehyde + NADP+ + H2O <=> Betaine + NADPH + 2 H+ (R02566, EC 1.2.1.8). Catalysed by aldehyde dehydrogenase family 7 member A1: ALDH7A1.

Reaction sequence 3
Step 1: Glycine + Lipoylprotein <=> [Protein]-S8-aminomethyldihydrolipoyllysine + CO2 (R03425, EC 1.4.4.2). Catalysed by glycine cleavage system P protein (glycine dehydrogenase): GLDC (104291430).
Step 2: [Protein]-S8-aminomethyldihydrolipoyllysine + Tetrahydrofolate <=> Dihydrolipoylprotein + 5,10-Methylenetetrahydrofolate + Ammonia (R04125, EC 2.1.2.10). Catalysed by glycine cleavage system T protein (aminomethyltransferase): 104294722.
Step 3: Dihydrolipoylprotein => Lipoylprotein. Dihydrolipoylprotein + NAD+ <=> Lipoylprotein + NADH + H+ (R03815, EC 1.8.1.4). Catalysed by dihydrolipoyl dehydrogenase: DLD (104291611).
Step 4: From the substrate of step 2: Glycine + Tetrahydrofolate => Ammonia + 5,10-Methylenetetrahydrofolate. Glycine + Tetrahydrofolate + NAD+ <=> 5,10-Methylenetetrahydrofolate + Ammonia + CO2 + NADH + H+ (R01221, EC 1.4.1.27). Catalysed by glycine cleavage system P protein (glycine dehydrogenase): GLDC; dihydrolipoyl dehydrogenase: DLD; glycine cleavage system T protein (aminomethyltransferase): 104294722; glycine cleavage system H protein: GCSH (104291195).

Reaction sequence 4
Step 1: Betaine => N,N-Dimethylglycine. Betaine + L-Homocysteine <=> N,N-Dimethylglycine + L-Methionine (R02821, EC 2.1.1.5). Catalysed by betaine-homocysteine S-methyltransferase: 104285791.
Step 2: N,N-Dimethylglycine => Sarcosine. N,N-Dimethylglycine + Tetrahydrofolate + Electron-transferring flavoprotein <=> Sarcosine + 5,10-Methylenetetrahydrofolate + Reduced electron-transferring flavoprotein (R01565, EC 1.5.8.4). Catalysed by dimethylglycine dehydrogenase: DMGDH (104285792).
Step 3: Sarcosine => Glycine. Sarcosine + Tetrahydrofolate + Electron-transferring flavoprotein <=> Glycine + 5,10-Methylenetetrahydrofolate + Reduced electron-transferring flavoprotein (R00611, EC 1.5.8.3). Catalysed by sarcosine dehydrogenase: SARDH (104292890).

Reaction sequence 5
Step 1: L-Serine + L-Homocysteine => L-Cystathionine. L-Serine + L-Homocysteine <=> L-Cystathionine + H2O (R01290, EC 4.2.1.22). Catalysed by cystathionine beta-synthase: 104292031, 104292032.
Step 2: L-Cystathionine <=> L-Cysteine. L-Cystathionine + H2O <=> L-Cysteine + Ammonia + 2-Oxobutanoate (R01001, EC 4.4.1.1). Catalysed by cystathionine gamma-lyase: CTH (104285526).

Reaction sequence 6
Step 1: L-Arginine => Guanidinoacetate. L-Arginine + Glycine <=> L-Ornithine + Guanidinoacetate (R00565, EC 2.1.4.1). Catalysed by glycine amidinotransferase: GATM (104287456).
Step 2: Guanidinoacetate => Creatine. S-Adenosyl-L-methionine + Guanidinoacetate <=> S-Adenosyl-L-homocysteine + Creatine (R01883, EC 2.1.1.2). Catalysed by guanidinoacetate N-methyltransferase: GAMT (104286016).
Step 3: Creatine => Phosphocreatine. ATP + Creatine <=> ADP + Phosphocreatine (R01881, EC 2.7.3.2). Catalysed by creatine kinase: 104285884, CKMT2 (104288107), CKB (104291777).
Step 4: Phosphocreatine => Creatinine. Phosphocreatine <=> Creatinine + Orthophosphate (R07420). Non-enzymatic.

Reaction sequence 7 (genes listed for only part of it)
Step 1: Betaine => N,N-Dimethylglycine. Reaction R13016. No gene is listed for this step.
Step 2: N,N-Dimethylglycine => Sarcosine. Reaction R01565 (DMGDH), as in step 2 of reaction sequence 4.
Step 3: Sarcosine => Glycine. Reaction R00610 or R12967 or R13029. No gene is listed for this step.
Step 4: Glycine <=> L-Serine. 5,10-Methylenetetrahydrofolate + Glycine + H2O <=> Tetrahydrofolate + L-Serine (R00945, EC 2.1.2.1). Catalysed by glycine hydroxymethyltransferase: SHMT2 (104282067), SHMT1 (104289573).
Step 5: L-Serine => Pyruvate. L-Serine <=> Pyruvate + Ammonia (R00220, EC 4.3.1.19). Catalysed by threonine dehydratase: 104286035.

Further reactions
- L-Threonine <=> Glycine. L-Threonine <=> Glycine + Acetaldehyde (R00751, EC 4.1.2.48). Catalysed by threonine aldolase: 104283143.
- Glycine => Glyoxylate. Glycine + H2O + Oxygen <=> Glyoxylate + Ammonia + Hydrogen peroxide (R00366, EC 1.4.3.3). Catalysed by D-amino-acid oxidase: DAO (104282291).
- Glycine <=> Sarcosine. S-Adenosyl-L-methionine + Glycine <=> S-Adenosyl-L-homocysteine + Sarcosine (R00367, EC 2.1.1.20). Catalysed by glycine N-methyltransferase: GNMT (104295130).
- Glycine <=> L-2-Amino-3-oxobutanoic acid. Acetyl-CoA + Glycine <=> CoA + L-2-Amino-3-oxobutanoic acid (R00371, EC 2.3.1.29). Catalysed by glycine C-acetyltransferase: GCAT (104283685).
- Aminoacetone => Methylglyoxal. Aminoacetone + H2O + Oxygen <=> Methylglyoxal + Ammonia + Hydrogen peroxide (R02529, EC 1.4.3.21, 1.4.3.4). Catalysed by monoamine oxidase: 104293757, 104293764; primary-amine oxidase: 104295748, 104295846, 104295942.
- Glycine <=> Glyoxylate. Glycine + 2-Oxoglutarate <=> Glyoxylate + L-Glutamate (R00372, EC 2.6.1.44). Catalysed by alanine-glyoxylate transaminase / (R)-3-amino-2-methylpropionate-pyruvate transaminase: AGXT2 (104295014); alanine-glyoxylate transaminase / serine-glyoxylate transaminase / serine-pyruvate transaminase: AGXT (104293556).
- Glycine => 5-Aminolevulinate. Succinyl-CoA + Glycine <=> 5-Aminolevulinate + CoA + CO2 (R00830, EC 2.3.1.37). Catalysed by 5-aminolevulinate synthase: ALAS1 (104291968).
- Glycine <=> L-Allothreonine. L-Allothreonine <=> Glycine + Acetaldehyde (R06171, EC 4.1.2.48). Catalysed by threonine aldolase: 104283143.
- L-Threonine => 2-Oxobutanoate. L-Threonine <=> 2-Oxobutanoate + Ammonia (R00996, EC 4.3.1.19). Catalysed by threonine dehydratase: 104286035.
- L-Threonine => L-2-Amino-3-oxobutanoic acid. L-Threonine + NAD+ <=> L-2-Amino-3-oxobutanoic acid + NADH + H+ (R01465, EC 1.1.1.103). Catalysed by threonine 3-dehydrogenase: 104289051.
- L-Serine <=> Hydroxypyruvate. L-Serine + Pyruvate <=> Hydroxypyruvate + L-Alanine (R00585, EC 2.6.1.51). Catalysed by alanine-glyoxylate transaminase / serine-glyoxylate transaminase / serine-pyruvate transaminase: AGXT.
- L-Serine <=> Glycine. L-Serine + Glyoxylate <=> Hydroxypyruvate + Glycine (R00588, EC 2.6.1.45). Catalysed by alanine-glyoxylate transaminase / serine-glyoxylate transaminase / serine-pyruvate transaminase: AGXT.
- L-Serine <=> D-Serine (R00589, EC 5.1.1.18). Catalysed by serine racemase: SRR (104286615).
- L-Serine => L-Cysteine. L-Serine + Hydrogen sulfide <=> L-Cysteine + H2O (R00891, EC 4.2.1.22). Catalysed by cystathionine beta-synthase: 104292031, 104292032.
- D-Glycerate <=> Hydroxypyruvate. D-Glycerate + NAD+ <=> Hydroxypyruvate + NADH + H+ (R01388, EC 1.1.1.81). Catalysed by glyoxylate/hydroxypyruvate reductase: GRHPR (104282457).
- D-Glycerate <=> Hydroxypyruvate. D-Glycerate + NADP+ <=> Hydroxypyruvate + NADPH + H+ (R01392, EC 1.1.1.79, 1.1.1.81). Catalysed by glyoxylate/hydroxypyruvate reductase: GRHPR.
- D-Glycerate => 2-Phospho-D-glycerate. D-Glycerate + ATP <=> 2-Phospho-D-glycerate + ADP (R08572, EC 2.7.1.165). Catalysed by glycerate 2-kinase: GLYCTK (104291932).
- 2-Phospho-D-glycerate <=> 3-Phospho-D-glycerate (R01518, EC 5.4.2.11). Catalysed by 2,3-bisphosphoglycerate-dependent phosphoglycerate mutase: PGAM1 (104288831); bisphosphoglycerate/phosphoglycerate mutase: BPGM (104281617).

Compounds on the reference map, across all species
CO2; Ammonia; Pyruvate; Glycine; Glyoxylate; L-Aspartate; L-Serine; L-Tryptophan; L-Cysteine; Tetrahydrofolate; 2-Oxobutanoate; Choline; 5,10-Methylenetetrahydrofolate; Hydroxypyruvate; L-Threonine; 3-Phospho-D-glycerate; Sarcosine; D-Glycerate; L-Homoserine; Creatine; 5-Aminolevulinate; L-Aspartate 4-semialdehyde; Methylglyoxal; Betaine aldehyde; Guanidinoacetate; 2-Phospho-D-glycerate; Betaine; D-Serine; 1,3-Diaminopropane; O-Phospho-L-serine; N,N-Dimethylglycine; O-Phospho-L-homoserine; [Protein]-S8-aminomethyldihydrolipoyllysine; Aminoacetone; Lipoylprotein; L-Cystathionine; Phosphatidylserine; Dihydrolipoylprotein; 4-Phospho-L-aspartate; (R)-1-Aminopropan-2-ol; 3-Phosphonooxypyruvate; L-2,4-Diaminobutanoate; L-2-Amino-3-oxobutanoic acid; L-Allothreonine; Ectoine; N(gamma)-Acetyldiaminobutyrate; 5-Hydroxyectoine; N(alpha)-Acetyl-L-2,4-diaminobutyrate; (2S,3S)-2-Acetamido-3-hydroxy-4-aminobutyrate; 4-Amino-L-allothreonine

The pathway described above: Glycine, serine and threonine metabolism - Charadrius vociferus (killdeer)
KEGG pathway cvf00260
Class: Metabolism > Amino acid metabolism

Serine is derived from 3-phospho-D-glycerate, an intermediate of glycolysis, and glycine is derived from serine. Threonine is an essential amino acid, which animals cannot synthesize. In bacteria and plants, threonine is derived from aspartate.

Modules complete in this genome
- Serine biosynthesis, glycerate-3P => serine (M00020)
- Cysteine biosynthesis, homocysteine + serine => cysteine (M00338)
- Creatine pathway (M00047)
- Betaine biosynthesis, choline => betaine (M00555)
- Glycine cleavage system (M00621)
- Betaine metabolism, animals, betaine => glycine (M00974)

Related pathways
- Glycolysis / Gluconeogenesis; Citrate cycle (TCA cycle); Purine metabolism; Alanine, aspartate and glutamate metabolism; Cysteine and methionine metabolism; Valine, leucine and isoleucine biosynthesis; Arginine and proline metabolism; D-Amino acid metabolism; Glycerophospholipid metabolism; Sphingolipid metabolism; Pyruvate metabolism; Glyoxylate and dicarboxylate metabolism; Propanoate metabolism; Porphyrin metabolism; Sulfur metabolism
